A KEGG organism pathway
Organism: Micrococcus terreus (Prokaryotes > Bacteria > Actinomycetota > Micrococcus)
The steps and any description are KEGG's general ones. This genome's genes are matched to them by orthology.

[Reactions]
* UDP-glucose <=> UDP-glucuronate. UDP-glucose + H2O + 2 NAD+ <=> UDP-glucuronate + 2 NADH + 2 H+ (R00286, EC 1.1.1.22). Catalysed by UDPglucose 6-dehydrogenase: R3I42_02225.
* D-Glucose 1-phosphate => UDP-glucose. UTP + D-Glucose 1-phosphate <=> Diphosphate + UDP-glucose (R00289, EC 2.7.7.9). Catalysed by UTP--glucose-1-phosphate uridylyltransferase: galU (R3I42_02305).
* 2,5-Dioxopentanoate => 2-Oxoglutarate. 2,5-Dioxopentanoate + NAD+ + H2O <=> 2-Oxoglutarate + NADH + H+ (R11768, EC 1.2.1.-). Catalysed by alpha-ketoglutaric semialdehyde dehydrogenase: R3I42_09950.
* D-Ribulose 5-phosphate <=> D-Xylulose 5-phosphate (R01529, EC 5.1.3.1). Catalysed by ribulose-phosphate 3-epimerase: rpe (R3I42_03160).

[Compounds on the reference map, across all species]
Pyruvate; 2-Oxoglutarate; UDP-glucose; D-Glucose 1-phosphate; Glycerone phosphate; Glycerol; UDP-glucuronate; D-Xylose; D-Glucuronate; D-Ribulose 5-phosphate; 2-Dehydro-3-deoxy-D-gluconate; D-Arabinose; D-Xylulose 5-phosphate; L-Arabinose; Glycolaldehyde; D-Ribulose; D-Xylulose; L-Xylulose; D-Galacturonate; Xylitol; 2,5-Dioxopentanoate; Pectate; Ribitol; D-Lyxose; D-Xylonate; L-Ribulose; D-Mannonate; L-Arabitol; D-Tagaturonate; 3-Dehydro-L-gulonate; Pectin; CDP-ribitol; L-Gulonate; D-Altronate; D-Fructuronate; D-Ribitol 5-phosphate; L-Ribulose 5-phosphate; L-Lyxose; D-Arabitol; D-Xylonolactone; Digalacturonate; L-Glyceraldehyde; D-Xylono-1,4-lactone; beta-D-Glucuronoside; L-Xylulose 5-phosphate; 2-Dehydro-3-deoxy-D-xylonate; 5-Dehydro-4-deoxy-D-glucuronate; (4S)-4,6-Dihydroxy-2,5-dioxohexanoate; (4R,5S)-4,5,6-Trihydroxy-2,3-dioxohexanoate; D-Glucuronate 1-phosphate; L-Xylonate; L-Lyxonate; 4-(4-Deoxy-alpha-D-gluc-4-enuronosyl)-D-galacturonate; L-Xylulose 1-phosphate; 3-Dehydro-L-gulonate 6-phosphate; L-Galactonate; 2-Dehydro-3-deoxy-L-galactonate; 3,6-Anhydro-alpha-L-galactopyranose; 3,6-Anhydro-L-galactonate; D-Ribulose 1-phosphate; 4-Deoxy-L-threo-hex-4-enopyranuronate

The pathway described above: Pentose and glucuronate interconversions - Micrococcus terreus
KEGG pathway mteu00040
Class: Metabolism > Carbohydrate metabolism

[Related pathways]
* Glycolysis / Gluconeogenesis; Citrate cycle (TCA cycle); Pentose phosphate pathway; Galactose metabolism; Ascorbate and aldarate metabolism; Amino sugar and nucleotide sugar metabolism; Glycerolipid metabolism; Inositol phosphate metabolism; Riboflavin metabolism
